NAD biosynthesis in Anaerococcus prevotii DSM 20548

Genome GCF_000024105.1 (Tissierellia); 4 of 9 orthologous groups present.

- PncB, Nicotinate phosphoribosyltransferase (COG1488; EC 6.3.4.21): APRE_RS00790 (WP_012803626.1, 480 aa)
  5-phospho-alpha-D-ribose 1-diphosphate + nicotinate + ATP + H2O = nicotinate beta-D-ribonucleotide + ADP + phosphate + diphosphate
- NadD, Nicotinate mononucleotide adenylyltransferase (COG1057; EC 2.7.7.18): APRE_RS04760 (WP_015777862.1, 198 aa)
  nicotinate beta-D-ribonucleotide + ATP + H(+) = deamido-NAD(+) + diphosphate
- NadE, NAD+ synthase (COG0171; EC 6.3.1.5): APRE_RS02680 (WP_015777465.1, 600 aa)
  deamido-NAD(+) + NH4(+) + ATP = AMP + diphosphate + NAD(+) + H(+)
- PncC, Nicotinamide mononucleotide deamidase (COG1546; EC 3.5.1.42): APRE_RS08825 (WP_015778643.1, 401 aa)
  beta-nicotinamide D-ribonucleotide + H2O = nicotinate beta-D-ribonucleotide + NH4(+)
Not found in this genome: NadB (COG0029), NadA (COG0379), NadC (COG0157), NadR (COG1056), NadR3 (COG3172)
